Organism: Thermohalobaculum xanthum. Proteins placed by automatic annotation (unreviewed entries).

Sub-pathway: CoA from (R)-pantothenate
Step 1 of 5: pantothenate kinase (EC 2.7.1.33). Genes: coaX (H0I76_01195, A0A8J7M3Q7)
  (R)-pantothenate + ATP = (R)-4'-phosphopantothenate + ADP + H(+) [RHEA:16373]
Step 3 of 5: phosphopantothenoylcysteine decarboxylase (EC 4.1.1.36); phosphopantothenate--cysteine ligase (CTP) (EC 6.3.2.5). Genes: coaBC (H0I76_12470, A0A8J7M904)
  N-[(R)-4-phosphopantothenoyl]-L-cysteine + H(+) = (R)-4'-phosphopantetheine + CO2 [RHEA:16793]
  (R)-4'-phosphopantothenate + L-cysteine + CTP = N-[(R)-4-phosphopantothenoyl]-L-cysteine + CMP + diphosphate + H(+) [RHEA:19397]
Step 4 of 5: pantetheine-phosphate adenylyltransferase (EC 2.7.7.3). Genes: coaD (H0I76_12685, A0A8J7SEV2)
  (R)-4'-phosphopantetheine + ATP + H(+) = 3'-dephospho-CoA + diphosphate [RHEA:19801]
Step 5 of 5: dephospho-CoA kinase (EC 2.7.1.24). Genes: coaE (H0I76_15075, A0A8J7M8Z7)
  3'-dephospho-CoA + ATP = ADP + CoA + H(+) [RHEA:18245]

Pathway: coenzyme A biosynthesis (cofactor biosynthesis) in Thermohalobaculum xanthum.
